Organism: Candidatus Ecksteinia adelgidicola, genome GCA_020541345.1 (Gammaproteobacteria); 1 of 5 orthologous groups of one pathway present.

- Lpd, Dihydrolipoyl dehydrogenase (COG1249; EC 1.8.1.4): F7X37_00477 (UDG79490.1, 468 aa)
Not found in this genome: GcvP1 (COG0403), GcvP2 (COG1003), GcvT (COG0404), GcvH (COG0509)

Pathway or system: Glycine cleavage.
